Organism: Elaeis guineensis
Source: MapMan bin assignment (PLAZA 5.0)

NAD-dependent glycerol-3-phosphate dehydrogenase (4):
p5.00_sc00032_p0116, p5.00_sc00086_p0048, p5.00_sc00172_p0021, p5.00_sc00189_p0032

Glycerol-3-phosphate acyltransferase (5):
p5.00_sc00003_p0005 p5.00_sc00017_p0172 p5.00_sc00027_p0125 p5.00_sc00084_p0033 p5.00_sc00336_p0004

Glycerol-3-phosphate acyltransferase (2):
p5.00_sc00043_p0054 p5.00_sc00787_p0001

Lysophosphatidate acyltransferase (3):
p5.00_sc00236_p0005 p5.00_sc00354_p0001 p5.00_sc01912_p0001

MapMan bin: Lipid metabolism > glycerolipid biosynthesis > phosphatidate > endoplasmic reticulum phosphatidate biosynthesis
Identifier: 5.2.1.2
Parent bin: Lipid metabolism > glycerolipid biosynthesis > phosphatidate
Child terms with annotated genes: Lipid metabolism > glycerolipid biosynthesis > phosphatidate > endoplasmic reticulum phosphatidate biosynthesis > NAD-dependent glycerol-3-phosphate dehydrogenase (4); Lipid metabolism > glycerolipid biosynthesis > phosphatidate > endoplasmic reticulum phosphatidate biosynthesis > glycerol-3-phosphate acyltransferase (GPAT4-8) (5); Lipid metabolism > glycerolipid biosynthesis > phosphatidate > endoplasmic reticulum phosphatidate biosynthesis > glycerol-3-phosphate acyltransferase (GPAT9) (2); Lipid metabolism > glycerolipid biosynthesis > phosphatidate > endoplasmic reticulum phosphatidate biosynthesis > lysophosphatidate acyltransferase (LPAT) (3)
